L-cysteine biosynthesis in Olleya namhaensis

Class: Amino-acid biosynthesis. Proteins placed by automatic annotation (unreviewed entries).

Sub-pathway: L-cysteine from L-serine
Step 2 of 2: cysteine synthase (EC 2.5.1.47). Genes: SAMN05443431_102254 (A0A1I3L619)
  O-acetyl-L-serine + hydrogen sulfide = L-cysteine + acetate [RHEA:14829]
